Lipoprotein biosynthesis (signal peptide cleavage) in Rheinheimera mesophila

Class: Protein modification. Proteins placed by automatic annotation (unreviewed entries).

Other members. Genes: lspA (EIK76_08895, A0A3P3QKU8)
